Organism: Homo sapiens
Evidence: text mining, prediction, high-throughput screens or automatic expansion of pathway diagrams; not curated as such by hand

Text-mined or predicted regulation:
Transcription factors without a cited paper, each regulates transcription of [this gene product]: ARNT, ASCL1, CTCFL, HIF1A, KDM5B, KLF6, NFYB, NR2F1, PAX8, REST, STAT1, STAT3, USF1, USF2, ZNF143, ZNF24, ZNF263, ZNF92 [ReMap, DoRothEA confidence D]; CEBPA, EGR1, ETS1, FOS, FOXA1, GATA3, HNF4A [PAZAR, DoRothEA confidence D]; CTCF, TFAP2C [PAZAR, ReMap, DoRothEA confidence B]; ESR1 [HOCOMOCO, PAZAR, ReMap, DoRothEA confidence B]; HSF1, MAX [HOCOMOCO, JASPAR, ReMap, DoRothEA confidence C]; KLF4, TP63 [HOCOMOCO, ReMap, DoRothEA confidence C]; MNT [JASPAR, ReMap, DoRothEA confidence C]; PPARG [RegNetwork, TRED, DoRothEA confidence D]

Target: PPP2R2C
Identifier: Q9Y2T4
Protein name: Serine/threonine-protein phosphatase 2A 55 kDa regulatory subunit B gamma isoform